One subsystem of Chlorella Ohadii GEM (fayazsoleymani/c_ohadii_GEM), a genome-scale metabolic model of Chlorella ohadii: 5 reactions and 9 genes.
The model file names no subsystems; reactions are grouped by the subsystem or pathway that their identifiers have in BiGG, VMH, KEGG or MetaCyc, so a group may be only a fragment of its pathway.

1. hexanoyl-[acp] reductase;hexanoyl-[acyl-carrier-protein] reductase, EC 1.3.1.9
   Hex-2-enoyl-ACPs + H+ + NADH => NAD+ + Hexanoyl-ACPs  (chloroplast)
   Genes: KAI7843055.1

2. tRXN_HIS_mi_cy
   L-histidine [mitochondrion] => L-histidine [cytoplasm]

3. tRXN_C00205_ex_en
   hn [extracellular] => hn [endoplasmicReticulum]

4. serine--pyruvate aminotransferase;serine-pyruvate aminotransferase, EC 2.6.1.51
   L-alanine + hydroxypyruvate => L-serine + pyruvate  (cytoplasm)
   Genes: KAI7845829.1

5. NAD(P)H: plastoquinone dehydrogenase, EC 1.6.5.2
   NAD-P-OR-NOP + Plastoquinols => H+ + NADH-P-OR-NOP + PLASTOQUINONE  (chloroplast)
   Genes: KAI7846469.1 or KAI7841455.1 or KAI7836386.1 or KAI7836387.1 or KAI7837412.1 or KAI7837687.1 or KAI7837688.1

Genes: KAI7843055.1, KAI7845829.1, KAI7846469.1, KAI7841455.1, KAI7836386.1, KAI7836387.1, KAI7837412.1, KAI7837687.1, KAI7837688.1

Subsystem: formaldehyde oxidation VII (THF pathway)